A KEGG organism pathway
Organism: Halorientalis sp. IM1011 (Prokaryotes > Archaea > Methanobacteriota > Halorientalis)
The steps and any description are KEGG's general ones. This genome's genes are matched to them by orthology.

Reaction sequence 1 (genes listed for only part of it):
1. D-Gluconic acid => 2-Dehydro-3-deoxy-D-gluconate. D-Gluconic acid <=> 2-Dehydro-3-deoxy-D-gluconate + H2O (R01538, EC 4.2.1.140). Catalysed by gluconate/galactonate dehydratase: BV210_12330.
2. 2-Dehydro-3-deoxy-D-gluconate => 2-Dehydro-3-deoxy-6-phospho-D-gluconate. ATP + 2-Dehydro-3-deoxy-D-gluconate <=> ADP + 2-Dehydro-3-deoxy-6-phospho-D-gluconate (R01541, EC 2.7.1.178). Catalysed by 2-dehydro-3-deoxyglucono/galactono-kinase: BV210_06195, BV210_12385.
3. 2-Dehydro-3-deoxy-6-phospho-D-gluconate <=> D-Glyceraldehyde 3-phosphate + Pyruvate. Reaction R05605. No gene is listed for this step.
4. New starting compound: D-Galactonate => 2-Dehydro-3-deoxy-D-galactonate. D-Galactonate <=> 2-Dehydro-3-deoxy-D-galactonate + H2O (R03033, EC 4.2.1.140). Catalysed by gluconate/galactonate dehydratase: BV210_12330.
5. 2-Dehydro-3-deoxy-D-galactonate => 2-Dehydro-3-deoxy-6-phospho-D-galactonate. Reaction R03387. No gene is listed for this step.
6. 2-Dehydro-3-deoxy-6-phospho-D-galactonate => D-Glyceraldehyde 3-phosphate. Reaction R01064. No gene is listed for this step.
7. D-Glyceraldehyde 3-phosphate => 3-Phospho-D-glycerate. D-Glyceraldehyde 3-phosphate + NADP+ + H2O <=> 3-Phospho-D-glycerate + NADPH + H+ (R01058, EC 1.2.1.90). Catalysed by glyceraldehyde-3-phosphate dehydrogenase [NAD(P)+]: BV210_12380. Alternatively: D-Glyceraldehyde 3-phosphate + NAD+ + H2O <=> 3-Phospho-D-glycerate + NADH + H+ (R10860, EC 1.2.1.90). Catalysed by glyceraldehyde-3-phosphate dehydrogenase [NAD(P)+]: BV210_12380.

Reaction sequence 2 (genes listed for only part of it):
1. beta-D-Glucose 6-phosphate => D-Glucono-1,5-lactone 6-phosphate. beta-D-Glucose 6-phosphate + NAD+ <=> D-Glucono-1,5-lactone 6-phosphate + NADH + H+ (R10907, EC 1.1.1.388). Catalysed by NAD+ dependent glucose-6-phosphate dehydrogenase: BV210_06955.
2. D-Glucono-1,5-lactone 6-phosphate => 6-Phospho-D-gluconate. Reaction R02035. No gene is listed for this step.
3. 6-Phospho-D-gluconate => D-Ribulose 5-phosphate. 6-Phospho-D-gluconate + NADP+ <=> D-Ribulose 5-phosphate + CO2 + NADPH + H+ (R01528, EC 1.1.1.44). Catalysed by 6-phosphogluconate dehydrogenase: BV210_10595. Alternatively: 6-Phospho-D-gluconate + NAD+ <=> D-Ribulose 5-phosphate + CO2 + NADH + H+ (R10221, EC 1.1.1.343). Catalysed by 6-phosphogluconate dehydrogenase: BV210_10595.

Further reactions:
- D-Ribulose 5-phosphate <=> D-Ribose 5-phosphate. D-Ribose 5-phosphate <=> D-Ribulose 5-phosphate (R01056, EC 5.3.1.6). Catalysed by ribose 5-phosphate isomerase A: BV210_09715.
- D-Fructose 6-phosphate <=> alpha-D-Glucose 6-phosphate. alpha-D-Glucose 6-phosphate <=> D-Fructose 6-phosphate (R13199, EC 5.3.1.9). Catalysed by glucose-6-phosphate isomerase: BV210_11100.
- alpha-D-Glucose 6-phosphate <=> beta-D-Glucose 6-phosphate (R02739, EC 5.3.1.9). Catalysed by glucose-6-phosphate isomerase: BV210_11100.
- D-Fructose 1,6-bisphosphate <=> D-Glyceraldehyde 3-phosphate. D-Fructose 1,6-bisphosphate <=> Glycerone phosphate + D-Glyceraldehyde 3-phosphate (R01068, EC 4.1.2.13). Catalysed by fructose-bisphosphate aldolase, class I: BV210_16890; fructose-bisphosphate aldolase / 2-amino-3,7-dideoxy-D-threo-hept-6-ulosonate synthase: BV210_04645.
- D-Ribose 5-phosphate <=> 5-Phospho-alpha-D-ribose 1-diphosphate. ATP + D-Ribose 5-phosphate <=> AMP + 5-Phospho-alpha-D-ribose 1-diphosphate (R01049, EC 2.7.6.1). Catalysed by ribose-phosphate pyrophosphokinase: BV210_07245.
- D-Glyceraldehyde => D-Glycerate. D-Glyceraldehyde + H2O + Oxidized ferredoxin <=> D-Glycerate + H+ + Reduced ferredoxin (R08571, EC 1.2.7.5). Catalysed by aldehyde:ferredoxin oxidoreductase: BV210_10835, BV210_11260, BV210_11970.
- D-Fructose 1,6-bisphosphate => D-Fructose 6-phosphate. D-Fructose 1,6-bisphosphate + H2O <=> D-Fructose 6-phosphate + Orthophosphate (R00762, EC 3.1.3.11). Catalysed by fructose-1,6-bisphosphatase I: BV210_16885.
- alpha-D-Glucose 6-phosphate <=> beta-D-Fructose 6-phosphate (R02740, EC 5.3.1.9). Catalysed by glucose-6-phosphate isomerase: BV210_11100.
- D-Glycerate => 2-Phospho-D-glycerate. D-Glycerate + ATP <=> 2-Phospho-D-glycerate + ADP (R08572, EC 2.7.1.165). Catalysed by glycerate 2-kinase: BV210_03785.
- D-Glucose => D-Glucono-1,5-lactone. D-Glucose + Quinone <=> D-Glucono-1,5-lactone + Hydroquinone (R00305, EC 1.1.5.9). Catalysed by glucose dehydrogenase: BV210_00235.
- alpha-D-Ribose 1-phosphate <=> D-Ribose 5-phosphate (R01057, EC 5.4.2.2, 5.4.2.7). Catalysed by phosphomannomutase / phosphoglucomutase: BV210_08750; phosphopentomutase: BV210_00750.
- 2-Deoxy-D-ribose 1-phosphate <=> 2-Deoxy-D-ribose 5-phosphate (R02749, EC 5.4.2.7). Catalysed by phosphopentomutase: BV210_00750.
- 2-Deoxy-D-ribose 5-phosphate <=> D-Glyceraldehyde 3-phosphate. 2-Deoxy-D-ribose 5-phosphate <=> D-Glyceraldehyde 3-phosphate + Acetaldehyde (R01066, EC 4.1.2.4). Catalysed by deoxyribose-phosphate aldolase: BV210_12580.
- D-Ribose 1,5-bisphosphate <=> D-Ribulose 1,5-bisphosphate (R10555, EC 5.3.1.29). Catalysed by ribose 1,5-bisphosphate isomerase: BV210_01305, BV210_10815.
- alpha-D-Ribose 1-phosphate => D-Ribose 1,5-bisphosphate. alpha-D-Ribose 1-phosphate + ATP <=> D-Ribose 1,5-bisphosphate + ADP (R13089, EC 2.7.1.239). Catalysed by alpha-D-ribose-1-phosphate 5-kinase (ATP): BV210_01300.

Name of this pathway: Pentose phosphate pathway - Halorientalis sp. IM1011
KEGG pathway hali00030
Class: Metabolism > Carbohydrate metabolism

The pentose phosphate pathway is a process of glucose turnover that produces NADPH as reducing equivalents and pentoses as essential parts of nucleotides. There are two different phases in the pathway. One is irreversible oxidative phase in which glucose-6P is converted to ribulose-5P by oxidative decarboxylation, and NADPH is generated. The other is reversible non-oxidative phase in which phosphorylated sugars are interconverted to generate xylulose-5P, ribulose-5P, and ribose-5P. Phosphoribosyl pyrophosphate (PRPP) formed from ribose-5P is an activated compound used in the biosynthesis of histidine and purine/pyrimidine nucleotides. This pathway map also shows the Entner-Doudoroff pathway where 6-P-gluconate is dehydrated and then cleaved into pyruvate and glyceraldehyde-3P.

Modules complete in this genome:
- PRPP biosynthesis, ribose-5P => PRPP (M00005)
- Pentose bisphosphate pathway (nucleoside degradation), archaea, nucleoside/NMP => 3-PGA/glycerone phosphate (M00968)
